Tryptophan metabolism in Campylobacter jejuni subsp jejuni 414
Subsystem of AGORA2 Campylobacter jejuni subsp jejuni 414, a genome-scale metabolic model of Campylobacter jejuni subsp jejuni 414, version 2.01. It holds 8 reactions and 7 genes.

1. anthranilate synthase (ANS), EC 4.1.3.27
   chorismate + L-glutamine => anthranilate + L-glutamate + H+ + Pyruvate  (cytosol)
   Genes: Campylobacter_jejuni_subsp_jejuni_414__.RAST.CDS.304 and (Campylobacter_jejuni_subsp_jejuni_414__.RAST.CDS.305 or Campylobacter_jejuni_subsp_jejuni_414__.RAST.CDS.306)

2. anthranilate phosphoribosyltransferase (ANPRT), EC 2.4.2.18
   anthranilate + 5-Phospho-alpha-D-ribose 1-diphosphate => Diphosphate + N-(5-Phospho-D-ribosyl)anthranilate  (cytosol)
   Genes: Campylobacter_jejuni_subsp_jejuni_414__.RAST.CDS.305 or Campylobacter_jejuni_subsp_jejuni_414__.RAST.CDS.306

3. phosphoribosylanthranilate isomerase (PRAI), EC 5.3.1.24
   N-(5-Phospho-D-ribosyl)anthranilate <=> 1-(2-Carboxyphenylamino)-1-deoxy-D-ribulose 5-phosphate  (cytosol)
   Genes: Campylobacter_jejuni_subsp_jejuni_414__.RAST.CDS.307

4. indole-3-glycerol-phosphate synthase (IGPS), EC 4.1.1.48
   1-(2-Carboxyphenylamino)-1-deoxy-D-ribulose 5-phosphate + H+ => C-(3-Indolyl)-glycerol 3-phosphate + CO2 + H2O  (cytosol)
   Genes: Campylobacter_jejuni_subsp_jejuni_414__.RAST.CDS.455

5. tryptophan synthase (indoleglycerol phosphate) (TRPS1), EC 4.2.1.20
   C-(3-Indolyl)-glycerol 3-phosphate + L-serine => Glyceraldehyde 3-phosphate + H2O + L-tryptophan  (cytosol)
   Genes: Campylobacter_jejuni_subsp_jejuni_414__.RAST.CDS.308 and Campylobacter_jejuni_subsp_jejuni_414__.RAST.CDS.309

6. (1S,2R)-1-C-(indol-3-yl)glycerol 3-phosphate (TRPS3r), EC 4.2.1.20
   C-(3-Indolyl)-glycerol 3-phosphate <=> Glyceraldehyde 3-phosphate + Indole  (cytosol)
   Genes: Campylobacter_jejuni_subsp_jejuni_414__.RAST.CDS.308 and Campylobacter_jejuni_subsp_jejuni_414__.RAST.CDS.309

7. tryptophan synthase (indole) (TRPS2), EC 4.2.1.122, 4.2.1.20
   Indole + L-serine => H2O + L-tryptophan  (cytosol)
   Genes: Campylobacter_jejuni_subsp_jejuni_414__.RAST.CDS.309 and Campylobacter_jejuni_subsp_jejuni_414__.RAST.CDS.308

8. anthranilate synthase 2 (ANS2), EC 4.1.3.27
   chorismate + Ammonium => anthranilate + H2O + H+ + Pyruvate  (cytosol)
   Genes: Campylobacter_jejuni_subsp_jejuni_414__.RAST.CDS.304 and (Campylobacter_jejuni_subsp_jejuni_414__.RAST.CDS.305 or Campylobacter_jejuni_subsp_jejuni_414__.RAST.CDS.306)